Tryptophan metabolism - Brenneria rubrifaciens
KEGG pathway brb00380
Organism: Brenneria rubrifaciens (Prokaryotes > Bacteria > Enterobacteria > Brenneria)
Derived from the reference map by orthology, which does not show that the pathway is active here.
Class: Metabolism > Amino acid metabolism

Reactions:
3-Hydroxyanthranilate => Cinnavalininate. 2 3-Hydroxyanthranilate + 4 Oxygen <=> Cinnavalininate + 2 Superoxide + 2 Hydrogen peroxide + 2 H+ (R02670, EC 1.11.1.21, 1.11.1.6). Catalysed by catalase: EH207_01835, EH207_08740; catalase-peroxidase: katG (EH207_11210).
(Indol-3-yl)acetamide => Indole-3-acetate. (Indol-3-yl)acetamide + H2O <=> Indole-3-acetate + Ammonia (R03096, EC 3.5.1.4). Catalysed by amidase: EH207_07805, EH207_13160.
3-Indoleacetonitrile => (Indol-3-yl)acetamide. (Indol-3-yl)acetamide <=> 3-Indoleacetonitrile + H2O (R04020, EC 4.2.1.84). Catalysed by nitrile hydratase subunit alpha: nthA (EH207_13165); nitrile hydratase subunit beta: nthB (EH207_13170).
2-Oxoadipate => Glutaryl-CoA. 2-Oxoadipate + CoA + NAD+ <=> Glutaryl-CoA + CO2 + NADH + H+ (R01933, EC 1.2.1.-). Catalysed by dihydrolipoyl dehydrogenase: lpdA (EH207_03380), lpdA (EH207_14035); 2-oxoglutarate dehydrogenase E2 component (dihydrolipoamide succinyltransferase): odhB (EH207_05585).
Crotonoyl-CoA => (S)-3-Hydroxybutanoyl-CoA. (S)-3-Hydroxybutanoyl-CoA <=> Crotonoyl-CoA + H2O (R03026, EC 4.2.1.17). Catalysed by 3-hydroxyacyl-CoA dehydrogenase / enoyl-CoA hydratase / 3-hydroxybutyryl-CoA epimerase: fadJ (EH207_12035); 3-hydroxyacyl-CoA dehydrogenase / enoyl-CoA hydratase / 3-hydroxybutyryl-CoA epimerase / enoyl-CoA isomerase: fadB (EH207_15150).
(S)-3-Hydroxybutanoyl-CoA => Acetoacetyl-CoA. (S)-3-Hydroxybutanoyl-CoA + NAD+ <=> Acetoacetyl-CoA + NADH + H+ (R01975, EC 1.1.1.35). Catalysed by 3-hydroxyacyl-CoA dehydrogenase / enoyl-CoA hydratase / 3-hydroxybutyryl-CoA epimerase: fadJ; 3-hydroxyacyl-CoA dehydrogenase / enoyl-CoA hydratase / 3-hydroxybutyryl-CoA epimerase / enoyl-CoA isomerase: fadB.
Acetoacetyl-CoA => Acetyl-CoA. 2 Acetyl-CoA <=> CoA + Acetoacetyl-CoA (R00238, EC 2.3.1.9). Catalysed by acetyl-CoA C-acetyltransferase: EH207_03325, EH207_03345.
